Sme2.5_04194.1_g00003.1 targets (part 1 of 2)
Solanum melongena, PlantRegMap

Method: promoter scan with the factor's binding motif, no further support

Genes with the motif in their promoter (2246):
Sme2.5_00001.1_g00017.1, Sme2.5_00001.1_g00034.1, Sme2.5_00001.1_g00044.1, Sme2.5_00004.1_g00008.1, Sme2.5_00005.1_g00025.1, Sme2.5_00006.1_g00019.1, Sme2.5_00006.1_g00025.1, Sme2.5_00006.1_g00041.1, Sme2.5_00007.1_g00010.1, Sme2.5_00008.1_g00046.1, Sme2.5_00009.1_g00027.1, Sme2.5_00009.1_g00042.1, Sme2.5_00009.1_g00049.1, Sme2.5_00010.1_g00025.1, Sme2.5_00011.1_g00012.1, Sme2.5_00011.1_g00018.1, Sme2.5_00011.1_g00023.1, Sme2.5_00011.1_g00030.1, Sme2.5_00013.1_g00005.1, Sme2.5_00013.1_g00007.1, Sme2.5_00013.1_g00026.1, Sme2.5_00014.1_g00008.1, Sme2.5_00014.1_g00016.1, Sme2.5_00016.1_g00006.1, Sme2.5_00016.1_g00007.1,
Sme2.5_00016.1_g00025.1, Sme2.5_00017.1_g00015.1, Sme2.5_00017.1_g00046.1, Sme2.5_00022.1_g00023.1, Sme2.5_00029.1_g00011.1, Sme2.5_00030.1_g00021.1, Sme2.5_00030.1_g00024.1, Sme2.5_00033.1_g00001.1, Sme2.5_00033.1_g00021.1, Sme2.5_00033.1_g00028.1, Sme2.5_00034.1_g00009.1, Sme2.5_00036.1_g00002.1, Sme2.5_00036.1_g00025.1, Sme2.5_00037.1_g00016.1, Sme2.5_00037.1_g00018.1, Sme2.5_00039.1_g00003.1, Sme2.5_00039.1_g00004.1, Sme2.5_00040.1_g00002.1, Sme2.5_00040.1_g00007.1, Sme2.5_00041.1_g00001.1, Sme2.5_00041.1_g00010.1, Sme2.5_00041.1_g00015.1, Sme2.5_00041.1_g00025.1, Sme2.5_00042.1_g00027.1, Sme2.5_00046.1_g00012.1,
Sme2.5_00048.1_g00022.1, Sme2.5_00049.1_g00021.1, Sme2.5_00052.1_g00012.1, Sme2.5_00057.1_g00010.1, Sme2.5_00058.1_g00006.1, Sme2.5_00058.1_g00020.1, Sme2.5_00060.1_g00005.1, Sme2.5_00061.1_g00003.1, Sme2.5_00064.1_g00003.1, Sme2.5_00064.1_g00007.1, Sme2.5_00064.1_g00016.1, Sme2.5_00064.1_g00023.1, Sme2.5_00065.1_g00014.1, Sme2.5_00065.1_g00027.1, Sme2.5_00066.1_g00008.1, Sme2.5_00066.1_g00034.1, Sme2.5_00068.1_g00003.1, Sme2.5_00068.1_g00014.1, Sme2.5_00069.1_g00017.1, Sme2.5_00071.1_g00009.1, Sme2.5_00074.1_g00010.1, Sme2.5_00075.1_g00024.1, Sme2.5_00076.1_g00015.1, Sme2.5_00081.1_g00012.1, Sme2.5_00081.1_g00027.1,
Sme2.5_00083.1_g00025.1, Sme2.5_00085.1_g00014.1, Sme2.5_00087.1_g00003.1, Sme2.5_00087.1_g00008.1, Sme2.5_00087.1_g00014.1, Sme2.5_00089.1_g00026.1, Sme2.5_00089.1_g00027.1, Sme2.5_00094.1_g00006.1, Sme2.5_00094.1_g00014.1, Sme2.5_00095.1_g00008.1, Sme2.5_00097.1_g00014.1, Sme2.5_00098.1_g00003.1, Sme2.5_00098.1_g00019.1, Sme2.5_00100.1_g00015.1, Sme2.5_00102.1_g00018.1, Sme2.5_00103.1_g00017.1, Sme2.5_00104.1_g00004.1, Sme2.5_00108.1_g00003.1, Sme2.5_00108.1_g00013.1, Sme2.5_00108.1_g00017.1, Sme2.5_00110.1_g00019.1, Sme2.5_00111.1_g00013.1, Sme2.5_00113.1_g00021.1, Sme2.5_00113.1_g00022.1, Sme2.5_00114.1_g00008.1,
Sme2.5_00115.1_g00023.1, Sme2.5_00116.1_g00004.1, Sme2.5_00116.1_g00011.1, Sme2.5_00116.1_g00020.1, Sme2.5_00117.1_g00002.1, Sme2.5_00119.1_g00005.1, Sme2.5_00121.1_g00010.1, Sme2.5_00121.1_g00011.1, Sme2.5_00125.1_g00005.1, Sme2.5_00125.1_g00007.1, Sme2.5_00125.1_g00008.1, Sme2.5_00125.1_g00010.1, Sme2.5_00125.1_g00014.1, Sme2.5_00126.1_g00016.1, Sme2.5_00126.1_g00027.1, Sme2.5_00133.1_g00013.1, Sme2.5_00133.1_g00016.1, Sme2.5_00135.1_g00007.1, Sme2.5_00135.1_g00020.1, Sme2.5_00136.1_g00001.1, Sme2.5_00136.1_g00025.1, Sme2.5_00137.1_g00015.1, Sme2.5_00138.1_g00004.1, Sme2.5_00141.1_g00006.1, Sme2.5_00142.1_g00006.1,
Sme2.5_00146.1_g00023.1, Sme2.5_00147.1_g00011.1, Sme2.5_00147.1_g00015.1, Sme2.5_00150.1_g00004.1, Sme2.5_00151.1_g00010.1, Sme2.5_00151.1_g00013.1, Sme2.5_00153.1_g00010.1, Sme2.5_00153.1_g00011.1, Sme2.5_00157.1_g00008.1, Sme2.5_00157.1_g00009.1, Sme2.5_00159.1_g00001.1, Sme2.5_00159.1_g00003.1, Sme2.5_00161.1_g00007.1, Sme2.5_00161.1_g00018.1, Sme2.5_00166.1_g00020.1, Sme2.5_00167.1_g00005.1, Sme2.5_00170.1_g00010.1, Sme2.5_00170.1_g00019.1, Sme2.5_00171.1_g00006.1, Sme2.5_00171.1_g00008.1, Sme2.5_00171.1_g00016.1, Sme2.5_00172.1_g00027.1, Sme2.5_00172.1_g00030.1, Sme2.5_00175.1_g00008.1, Sme2.5_00175.1_g00011.1,
Sme2.5_00175.1_g00022.1, Sme2.5_00179.1_g00020.1, Sme2.5_00179.1_g00034.1, Sme2.5_00181.1_g00016.1, Sme2.5_00183.1_g00003.1, Sme2.5_00183.1_g00016.1, Sme2.5_00185.1_g00012.1, Sme2.5_00187.1_g00003.1, Sme2.5_00192.1_g00008.1, Sme2.5_00192.1_g00012.1, Sme2.5_00193.1_g00005.1, Sme2.5_00194.1_g00007.1, Sme2.5_00196.1_g00008.1, Sme2.5_00197.1_g00006.1, Sme2.5_00197.1_g00016.1, Sme2.5_00202.1_g00002.1, Sme2.5_00204.1_g00011.1, Sme2.5_00207.1_g00012.1, Sme2.5_00208.1_g00011.1, Sme2.5_00211.1_g00013.1, Sme2.5_00213.1_g00021.1, Sme2.5_00216.1_g00020.1, Sme2.5_00219.1_g00015.1, Sme2.5_00220.1_g00009.1, Sme2.5_00220.1_g00018.1,
Sme2.5_00222.1_g00014.1, Sme2.5_00223.1_g00010.1, Sme2.5_00223.1_g00011.1, Sme2.5_00225.1_g00001.1, Sme2.5_00225.1_g00005.1, Sme2.5_00228.1_g00005.1, Sme2.5_00232.1_g00004.1, Sme2.5_00232.1_g00007.1, Sme2.5_00238.1_g00005.1, Sme2.5_00238.1_g00006.1, Sme2.5_00238.1_g00007.1, Sme2.5_00238.1_g00008.1, Sme2.5_00239.1_g00004.1, Sme2.5_00239.1_g00014.1, Sme2.5_00239.1_g00021.1, Sme2.5_00240.1_g00008.1, Sme2.5_00244.1_g00011.1, Sme2.5_00244.1_g00013.1, Sme2.5_00245.1_g00004.1, Sme2.5_00248.1_g00003.1, Sme2.5_00248.1_g00015.1, Sme2.5_00254.1_g00010.1, Sme2.5_00255.1_g00015.1, Sme2.5_00257.1_g00010.1, Sme2.5_00264.1_g00003.1,
Sme2.5_00268.1_g00003.1, Sme2.5_00273.1_g00005.1, Sme2.5_00275.1_g00003.1, Sme2.5_00278.1_g00001.1, Sme2.5_00279.1_g00015.1, Sme2.5_00280.1_g00010.1, Sme2.5_00281.1_g00011.1, Sme2.5_00281.1_g00015.1, Sme2.5_00286.1_g00025.1, Sme2.5_00287.1_g00008.1, Sme2.5_00292.1_g00007.1, Sme2.5_00294.1_g00001.1, Sme2.5_00296.1_g00007.1, Sme2.5_00306.1_g00008.1, Sme2.5_00307.1_g00008.1, Sme2.5_00308.1_g00001.1, Sme2.5_00311.1_g00004.1, Sme2.5_00311.1_g00017.1, Sme2.5_00312.1_g00010.1, Sme2.5_00312.1_g00014.1, Sme2.5_00319.1_g00004.1, Sme2.5_00319.1_g00009.1, Sme2.5_00319.1_g00013.1, Sme2.5_00320.1_g00010.1, Sme2.5_00324.1_g00016.1,
Sme2.5_00326.1_g00002.1, Sme2.5_00327.1_g00006.1, Sme2.5_00328.1_g00026.1, Sme2.5_00330.1_g00006.1, Sme2.5_00332.1_g00004.1, Sme2.5_00333.1_g00003.1, Sme2.5_00339.1_g00005.1, Sme2.5_00341.1_g00004.1, Sme2.5_00341.1_g00005.1, Sme2.5_00345.1_g00015.1, Sme2.5_00346.1_g00019.1, Sme2.5_00347.1_g00008.1, Sme2.5_00349.1_g00006.1, Sme2.5_00351.1_g00008.1, Sme2.5_00351.1_g00023.1, Sme2.5_00356.1_g00001.1, Sme2.5_00357.1_g00005.1, Sme2.5_00357.1_g00011.1, Sme2.5_00357.1_g00012.1, Sme2.5_00359.1_g00013.1, Sme2.5_00363.1_g00015.1, Sme2.5_00366.1_g00020.1, Sme2.5_00367.1_g00010.1, Sme2.5_00368.1_g00002.1, Sme2.5_00368.1_g00005.1,
Sme2.5_00372.1_g00009.1, Sme2.5_00373.1_g00016.1, Sme2.5_00375.1_g00002.1, Sme2.5_00376.1_g00013.1, Sme2.5_00378.1_g00008.1, Sme2.5_00389.1_g00015.1, Sme2.5_00395.1_g00014.1, Sme2.5_00398.1_g00004.1, Sme2.5_00400.1_g00006.1, Sme2.5_00400.1_g00010.1, Sme2.5_00402.1_g00010.1, Sme2.5_00406.1_g00013.1, Sme2.5_00411.1_g00009.1, Sme2.5_00415.1_g00008.1, Sme2.5_00416.1_g00007.1, Sme2.5_00417.1_g00004.1, Sme2.5_00417.1_g00007.1, Sme2.5_00417.1_g00014.1, Sme2.5_00420.1_g00008.1, Sme2.5_00420.1_g00015.1, Sme2.5_00422.1_g00027.1, Sme2.5_00427.1_g00013.1, Sme2.5_00427.1_g00017.1, Sme2.5_00429.1_g00022.1, Sme2.5_00431.1_g00011.1,
Sme2.5_00432.1_g00010.1, Sme2.5_00433.1_g00021.1, Sme2.5_00434.1_g00005.1, Sme2.5_00437.1_g00001.1, Sme2.5_00439.1_g00005.1, Sme2.5_00441.1_g00002.1, Sme2.5_00442.1_g00007.1, Sme2.5_00442.1_g00018.1, Sme2.5_00446.1_g00026.1, Sme2.5_00448.1_g00007.1, Sme2.5_00450.1_g00008.1, Sme2.5_00450.1_g00009.1, Sme2.5_00455.1_g00013.1, Sme2.5_00457.1_g00008.1, Sme2.5_00458.1_g00004.1, Sme2.5_00461.1_g00007.1, Sme2.5_00463.1_g00007.1, Sme2.5_00464.1_g00009.1, Sme2.5_00466.1_g00009.1, Sme2.5_00468.1_g00003.1, Sme2.5_00474.1_g00004.1, Sme2.5_00475.1_g00003.1, Sme2.5_00477.1_g00003.1, Sme2.5_00482.1_g00011.1, Sme2.5_00484.1_g00003.1,
Sme2.5_00484.1_g00005.1, Sme2.5_00488.1_g00027.1, Sme2.5_00490.1_g00008.1, Sme2.5_00492.1_g00008.1, Sme2.5_00492.1_g00009.1, Sme2.5_00495.1_g00011.1, Sme2.5_00498.1_g00001.1, Sme2.5_00499.1_g00021.1, Sme2.5_00503.1_g00002.1, Sme2.5_00503.1_g00009.1, Sme2.5_00505.1_g00015.1, Sme2.5_00507.1_g00012.1, Sme2.5_00507.1_g00013.1, Sme2.5_00508.1_g00011.1, Sme2.5_00517.1_g00014.1, Sme2.5_00521.1_g00008.1, Sme2.5_00528.1_g00024.1, Sme2.5_00529.1_g00004.1, Sme2.5_00529.1_g00009.1, Sme2.5_00529.1_g00025.1, Sme2.5_00532.1_g00009.1, Sme2.5_00532.1_g00011.1, Sme2.5_00536.1_g00016.1, Sme2.5_00537.1_g00005.1, Sme2.5_00543.1_g00010.1,
Sme2.5_00544.1_g00004.1, Sme2.5_00545.1_g00009.1, Sme2.5_00546.1_g00002.1, Sme2.5_00546.1_g00004.1, Sme2.5_00556.1_g00018.1, Sme2.5_00562.1_g00002.1, Sme2.5_00563.1_g00013.1, Sme2.5_00563.1_g00015.1, Sme2.5_00565.1_g00015.1, Sme2.5_00566.1_g00002.1, Sme2.5_00568.1_g00001.1, Sme2.5_00579.1_g00007.1, Sme2.5_00584.1_g00006.1, Sme2.5_00587.1_g00013.1, Sme2.5_00588.1_g00004.1, Sme2.5_00593.1_g00004.1, Sme2.5_00600.1_g00008.1, Sme2.5_00605.1_g00013.1, Sme2.5_00608.1_g00002.1, Sme2.5_00609.1_g00016.1, Sme2.5_00612.1_g00011.1, Sme2.5_00616.1_g00013.1, Sme2.5_00621.1_g00023.1, Sme2.5_00622.1_g00011.1, Sme2.5_00623.1_g00003.1,
Sme2.5_00638.1_g00001.1, Sme2.5_00638.1_g00009.1, Sme2.5_00639.1_g00005.1, Sme2.5_00641.1_g00007.1, Sme2.5_00643.1_g00005.1, Sme2.5_00645.1_g00004.1, Sme2.5_00646.1_g00009.1, Sme2.5_00646.1_g00014.1, Sme2.5_00646.1_g00019.1, Sme2.5_00652.1_g00004.1, Sme2.5_00653.1_g00023.1, Sme2.5_00654.1_g00008.1, Sme2.5_00654.1_g00014.1, Sme2.5_00662.1_g00002.1, Sme2.5_00662.1_g00009.1, Sme2.5_00667.1_g00014.1, Sme2.5_00667.1_g00018.1, Sme2.5_00669.1_g00010.1, Sme2.5_00671.1_g00009.1, Sme2.5_00674.1_g00012.1, Sme2.5_00681.1_g00009.1, Sme2.5_00682.1_g00008.1, Sme2.5_00688.1_g00012.1, Sme2.5_00690.1_g00007.1, Sme2.5_00690.1_g00010.1,
Sme2.5_00690.1_g00011.1, Sme2.5_00699.1_g00003.1, Sme2.5_00699.1_g00004.1, Sme2.5_00699.1_g00005.1, Sme2.5_00699.1_g00008.1, Sme2.5_00701.1_g00006.1, Sme2.5_00712.1_g00002.1, Sme2.5_00714.1_g00009.1, Sme2.5_00715.1_g00007.1, Sme2.5_00716.1_g00012.1, Sme2.5_00722.1_g00011.1, Sme2.5_00723.1_g00014.1, Sme2.5_00724.1_g00004.1, Sme2.5_00724.1_g00009.1, Sme2.5_00726.1_g00016.1, Sme2.5_00731.1_g00009.1, Sme2.5_00733.1_g00007.1, Sme2.5_00735.1_g00011.1, Sme2.5_00738.1_g00008.1, Sme2.5_00740.1_g00005.1, Sme2.5_00742.1_g00009.1, Sme2.5_00742.1_g00010.1, Sme2.5_00743.1_g00005.1, Sme2.5_00743.1_g00010.1, Sme2.5_00745.1_g00013.1,
Sme2.5_00747.1_g00013.1, Sme2.5_00750.1_g00011.1, Sme2.5_00751.1_g00001.1, Sme2.5_00759.1_g00006.1, Sme2.5_00760.1_g00002.1, Sme2.5_00762.1_g00001.1, Sme2.5_00766.1_g00011.1, Sme2.5_00766.1_g00013.1, Sme2.5_00773.1_g00004.1, Sme2.5_00774.1_g00002.1, Sme2.5_00781.1_g00003.1, Sme2.5_00784.1_g00006.1, Sme2.5_00784.1_g00008.1, Sme2.5_00784.1_g00010.1, Sme2.5_00786.1_g00008.1, Sme2.5_00787.1_g00011.1, Sme2.5_00787.1_g00017.1, Sme2.5_00788.1_g00011.1, Sme2.5_00789.1_g00002.1, Sme2.5_00797.1_g00002.1, Sme2.5_00798.1_g00006.1, Sme2.5_00799.1_g00002.1, Sme2.5_00800.1_g00011.1, Sme2.5_00805.1_g00003.1, Sme2.5_00810.1_g00010.1,
Sme2.5_00812.1_g00010.1, Sme2.5_00814.1_g00004.1, Sme2.5_00818.1_g00009.1, Sme2.5_00819.1_g00004.1, Sme2.5_00822.1_g00001.1, Sme2.5_00823.1_g00008.1, Sme2.5_00824.1_g00001.1, Sme2.5_00830.1_g00008.1, Sme2.5_00835.1_g00013.1, Sme2.5_00843.1_g00009.1, Sme2.5_00844.1_g00006.1, Sme2.5_00856.1_g00002.1, Sme2.5_00864.1_g00003.1, Sme2.5_00872.1_g00004.1, Sme2.5_00875.1_g00005.1, Sme2.5_00876.1_g00012.1, Sme2.5_00880.1_g00004.1, Sme2.5_00880.1_g00011.1, Sme2.5_00883.1_g00003.1, Sme2.5_00886.1_g00003.1, Sme2.5_00891.1_g00001.1, Sme2.5_00895.1_g00009.1, Sme2.5_00897.1_g00005.1, Sme2.5_00900.1_g00003.1, Sme2.5_00900.1_g00007.1,
Sme2.5_00901.1_g00008.1, Sme2.5_00901.1_g00009.1, Sme2.5_00903.1_g00013.1, Sme2.5_00905.1_g00002.1, Sme2.5_00905.1_g00005.1, Sme2.5_00906.1_g00003.1, Sme2.5_00907.1_g00012.1, Sme2.5_00911.1_g00006.1, Sme2.5_00914.1_g00006.1, Sme2.5_00915.1_g00001.1, Sme2.5_00920.1_g00003.1, Sme2.5_00921.1_g00005.1, Sme2.5_00921.1_g00006.1, Sme2.5_00929.1_g00001.1, Sme2.5_00933.1_g00012.1, Sme2.5_00948.1_g00010.1, Sme2.5_00949.1_g00023.1, Sme2.5_00950.1_g00003.1, Sme2.5_00950.1_g00012.1, Sme2.5_00951.1_g00005.1, Sme2.5_00954.1_g00008.1, Sme2.5_00956.1_g00003.1, Sme2.5_00956.1_g00008.1, Sme2.5_00963.1_g00002.1, Sme2.5_00970.1_g00007.1,
Sme2.5_00971.1_g00011.1, Sme2.5_00972.1_g00007.1, Sme2.5_00984.1_g00002.1, Sme2.5_00987.1_g00006.1, Sme2.5_00988.1_g00002.1, Sme2.5_00989.1_g00002.1, Sme2.5_00991.1_g00006.1, Sme2.5_00992.1_g00012.1, Sme2.5_00992.1_g00024.1, Sme2.5_00996.1_g00004.1, Sme2.5_00996.1_g00007.1, Sme2.5_01000.1_g00007.1, Sme2.5_01003.1_g00002.1, Sme2.5_01005.1_g00011.1, Sme2.5_01006.1_g00003.1, Sme2.5_01011.1_g00007.1, Sme2.5_01013.1_g00014.1, Sme2.5_01013.1_g00015.1, Sme2.5_01018.1_g00001.1, Sme2.5_01018.1_g00005.1, Sme2.5_01022.1_g00005.1, Sme2.5_01023.1_g00008.1, Sme2.5_01027.1_g00009.1, Sme2.5_01030.1_g00003.1, Sme2.5_01035.1_g00010.1,
Sme2.5_01036.1_g00008.1, Sme2.5_01036.1_g00011.1, Sme2.5_01038.1_g00006.1, Sme2.5_01046.1_g00012.1, Sme2.5_01047.1_g00005.1, Sme2.5_01049.1_g00004.1, Sme2.5_01051.1_g00001.1, Sme2.5_01057.1_g00002.1, Sme2.5_01057.1_g00010.1, Sme2.5_01058.1_g00006.1, Sme2.5_01064.1_g00002.1, Sme2.5_01071.1_g00005.1, Sme2.5_01073.1_g00004.1, Sme2.5_01073.1_g00006.1, Sme2.5_01073.1_g00011.1, Sme2.5_01074.1_g00003.1, Sme2.5_01074.1_g00013.1, Sme2.5_01076.1_g00007.1, Sme2.5_01077.1_g00010.1, Sme2.5_01081.1_g00010.1, Sme2.5_01089.1_g00005.1, Sme2.5_01094.1_g00005.1, Sme2.5_01094.1_g00009.1, Sme2.5_01096.1_g00003.1, Sme2.5_01096.1_g00007.1,
Sme2.5_01101.1_g00006.1, Sme2.5_01105.1_g00006.1, Sme2.5_01114.1_g00009.1, Sme2.5_01115.1_g00009.1, Sme2.5_01124.1_g00002.1, Sme2.5_01124.1_g00006.1, Sme2.5_01125.1_g00010.1, Sme2.5_01133.1_g00009.1, Sme2.5_01148.1_g00003.1, Sme2.5_01151.1_g00011.1, Sme2.5_01151.1_g00015.1, Sme2.5_01156.1_g00003.1, Sme2.5_01156.1_g00012.1, Sme2.5_01156.1_g00017.1, Sme2.5_01158.1_g00003.1, Sme2.5_01158.1_g00011.1, Sme2.5_01158.1_g00021.1, Sme2.5_01164.1_g00003.1, Sme2.5_01168.1_g00008.1, Sme2.5_01176.1_g00008.1, Sme2.5_01187.1_g00007.1, Sme2.5_01193.1_g00010.1, Sme2.5_01194.1_g00002.1, Sme2.5_01194.1_g00011.1, Sme2.5_01196.1_g00006.1,
Sme2.5_01196.1_g00012.1, Sme2.5_01208.1_g00004.1, Sme2.5_01210.1_g00009.1, Sme2.5_01211.1_g00001.1, Sme2.5_01211.1_g00003.1, Sme2.5_01212.1_g00001.1, Sme2.5_01215.1_g00007.1, Sme2.5_01223.1_g00009.1, Sme2.5_01224.1_g00007.1, Sme2.5_01228.1_g00012.1, Sme2.5_01232.1_g00009.1, Sme2.5_01232.1_g00016.1, Sme2.5_01232.1_g00020.1, Sme2.5_01232.1_g00022.1, Sme2.5_01233.1_g00008.1, Sme2.5_01233.1_g00010.1, Sme2.5_01242.1_g00014.1, Sme2.5_01244.1_g00010.1, Sme2.5_01246.1_g00017.1, Sme2.5_01247.1_g00003.1, Sme2.5_01256.1_g00006.1, Sme2.5_01257.1_g00001.1, Sme2.5_01264.1_g00006.1, Sme2.5_01265.1_g00009.1, Sme2.5_01280.1_g00002.1,
Sme2.5_01280.1_g00004.1, Sme2.5_01281.1_g00004.1, Sme2.5_01282.1_g00004.1, Sme2.5_01288.1_g00004.1, Sme2.5_01291.1_g00005.1, Sme2.5_01291.1_g00007.1, Sme2.5_01296.1_g00005.1, Sme2.5_01298.1_g00006.1, Sme2.5_01302.1_g00003.1, Sme2.5_01308.1_g00007.1, Sme2.5_01309.1_g00001.1, Sme2.5_01313.1_g00002.1, Sme2.5_01316.1_g00004.1, Sme2.5_01319.1_g00004.1, Sme2.5_01320.1_g00010.1, Sme2.5_01323.1_g00001.1, Sme2.5_01323.1_g00009.1, Sme2.5_01329.1_g00003.1, Sme2.5_01334.1_g00009.1, Sme2.5_01335.1_g00001.1, Sme2.5_01337.1_g00010.1, Sme2.5_01339.1_g00005.1, Sme2.5_01340.1_g00009.1, Sme2.5_01343.1_g00003.1, Sme2.5_01345.1_g00002.1,
Sme2.5_01346.1_g00006.1, Sme2.5_01353.1_g00001.1, Sme2.5_01353.1_g00002.1, Sme2.5_01354.1_g00009.1, Sme2.5_01358.1_g00010.1, Sme2.5_01371.1_g00001.1, Sme2.5_01372.1_g00001.1, Sme2.5_01376.1_g00015.1, Sme2.5_01377.1_g00011.1, Sme2.5_01379.1_g00011.1, Sme2.5_01379.1_g00012.1, Sme2.5_01379.1_g00015.1, Sme2.5_01380.1_g00007.1, Sme2.5_01382.1_g00004.1, Sme2.5_01385.1_g00001.1, Sme2.5_01385.1_g00012.1, Sme2.5_01385.1_g00014.1, Sme2.5_01387.1_g00006.1, Sme2.5_01389.1_g00002.1, Sme2.5_01391.1_g00007.1, Sme2.5_01395.1_g00001.1, Sme2.5_01401.1_g00004.1, Sme2.5_01402.1_g00001.1, Sme2.5_01402.1_g00005.1, Sme2.5_01411.1_g00006.1,
Sme2.5_01412.1_g00004.1, Sme2.5_01412.1_g00011.1, Sme2.5_01415.1_g00001.1, Sme2.5_01416.1_g00002.1, Sme2.5_01419.1_g00006.1, Sme2.5_01422.1_g00011.1, Sme2.5_01425.1_g00001.1, Sme2.5_01425.1_g00005.1, Sme2.5_01425.1_g00006.1, Sme2.5_01426.1_g00002.1, Sme2.5_01435.1_g00002.1, Sme2.5_01439.1_g00004.1, Sme2.5_01439.1_g00008.1, Sme2.5_01442.1_g00002.1, Sme2.5_01445.1_g00008.1, Sme2.5_01447.1_g00004.1, Sme2.5_01451.1_g00003.1, Sme2.5_01451.1_g00011.1, Sme2.5_01454.1_g00010.1, Sme2.5_01455.1_g00012.1, Sme2.5_01460.1_g00003.1, Sme2.5_01478.1_g00003.1, Sme2.5_01479.1_g00008.1, Sme2.5_01484.1_g00009.1, Sme2.5_01485.1_g00012.1,
Sme2.5_01486.1_g00009.1, Sme2.5_01487.1_g00001.1, Sme2.5_01493.1_g00006.1, Sme2.5_01494.1_g00002.1, Sme2.5_01502.1_g00010.1, Sme2.5_01504.1_g00004.1, Sme2.5_01504.1_g00005.1, Sme2.5_01507.1_g00004.1, Sme2.5_01509.1_g00007.1, Sme2.5_01509.1_g00009.1, Sme2.5_01513.1_g00010.1, Sme2.5_01515.1_g00002.1, Sme2.5_01516.1_g00005.1, Sme2.5_01528.1_g00001.1, Sme2.5_01531.1_g00004.1, Sme2.5_01532.1_g00005.1, Sme2.5_01532.1_g00006.1, Sme2.5_01537.1_g00002.1, Sme2.5_01539.1_g00006.1, Sme2.5_01540.1_g00007.1, Sme2.5_01542.1_g00010.1, Sme2.5_01545.1_g00001.1, Sme2.5_01545.1_g00002.1, Sme2.5_01548.1_g00001.1, Sme2.5_01548.1_g00019.1,
Sme2.5_01553.1_g00005.1, Sme2.5_01559.1_g00004.1, Sme2.5_01559.1_g00005.1, Sme2.5_01561.1_g00007.1, Sme2.5_01562.1_g00003.1, Sme2.5_01563.1_g00003.1, Sme2.5_01570.1_g00007.1, Sme2.5_01570.1_g00015.1, Sme2.5_01570.1_g00016.1, Sme2.5_01571.1_g00010.1, Sme2.5_01573.1_g00004.1, Sme2.5_01575.1_g00005.1, Sme2.5_01580.1_g00009.1, Sme2.5_01580.1_g00010.1, Sme2.5_01581.1_g00006.1, Sme2.5_01588.1_g00006.1, Sme2.5_01593.1_g00010.1, Sme2.5_01595.1_g00001.1, Sme2.5_01600.1_g00007.1, Sme2.5_01602.1_g00011.1, Sme2.5_01606.1_g00004.1, Sme2.5_01610.1_g00002.1, Sme2.5_01611.1_g00002.1, Sme2.5_01617.1_g00003.1, Sme2.5_01620.1_g00002.1,
Sme2.5_01620.1_g00005.1, Sme2.5_01620.1_g00013.1, Sme2.5_01621.1_g00002.1, Sme2.5_01626.1_g00005.1, Sme2.5_01635.1_g00008.1, Sme2.5_01641.1_g00005.1, Sme2.5_01643.1_g00010.1, Sme2.5_01643.1_g00014.1, Sme2.5_01643.1_g00016.1, Sme2.5_01648.1_g00009.1, Sme2.5_01649.1_g00001.1, Sme2.5_01653.1_g00008.1, Sme2.5_01654.1_g00007.1, Sme2.5_01654.1_g00009.1, Sme2.5_01658.1_g00005.1, Sme2.5_01658.1_g00008.1, Sme2.5_01661.1_g00003.1, Sme2.5_01692.1_g00009.1, Sme2.5_01694.1_g00003.1, Sme2.5_01702.1_g00007.1, Sme2.5_01702.1_g00010.1, Sme2.5_01707.1_g00004.1, Sme2.5_01707.1_g00013.1, Sme2.5_01709.1_g00001.1, Sme2.5_01718.1_g00010.1,
Sme2.5_01720.1_g00010.1, Sme2.5_01723.1_g00001.1, Sme2.5_01730.1_g00012.1, Sme2.5_01735.1_g00009.1, Sme2.5_01739.1_g00003.1, Sme2.5_01741.1_g00010.1, Sme2.5_01744.1_g00001.1, Sme2.5_01744.1_g00007.1, Sme2.5_01758.1_g00006.1, Sme2.5_01761.1_g00004.1, Sme2.5_01762.1_g00011.1, Sme2.5_01765.1_g00006.1, Sme2.5_01766.1_g00007.1, Sme2.5_01768.1_g00009.1, Sme2.5_01772.1_g00002.1, Sme2.5_01791.1_g00003.1, Sme2.5_01793.1_g00007.1, Sme2.5_01800.1_g00007.1, Sme2.5_01801.1_g00007.1, Sme2.5_01802.1_g00009.1, Sme2.5_01809.1_g00005.1, Sme2.5_01817.1_g00006.1, Sme2.5_01820.1_g00006.1, Sme2.5_01822.1_g00007.1, Sme2.5_01827.1_g00001.1,
Sme2.5_01829.1_g00005.1, Sme2.5_01833.1_g00003.1, Sme2.5_01834.1_g00001.1, Sme2.5_01834.1_g00002.1, Sme2.5_01836.1_g00003.1, Sme2.5_01838.1_g00002.1, Sme2.5_01848.1_g00002.1, Sme2.5_01848.1_g00011.1, Sme2.5_01856.1_g00004.1, Sme2.5_01867.1_g00004.1, Sme2.5_01867.1_g00005.1, Sme2.5_01868.1_g00005.1, Sme2.5_01868.1_g00008.1, Sme2.5_01870.1_g00005.1, Sme2.5_01870.1_g00006.1, Sme2.5_01876.1_g00007.1, Sme2.5_01878.1_g00003.1, Sme2.5_01883.1_g00006.1, Sme2.5_01884.1_g00008.1, Sme2.5_01894.1_g00001.1, Sme2.5_01895.1_g00002.1, Sme2.5_01895.1_g00003.1, Sme2.5_01908.1_g00005.1, Sme2.5_01911.1_g00006.1, Sme2.5_01913.1_g00001.1,
Sme2.5_01916.1_g00002.1, Sme2.5_01917.1_g00008.1, Sme2.5_01920.1_g00004.1, Sme2.5_01923.1_g00007.1, Sme2.5_01926.1_g00001.1, Sme2.5_01928.1_g00009.1, Sme2.5_01936.1_g00002.1, Sme2.5_01937.1_g00003.1, Sme2.5_01942.1_g00002.1, Sme2.5_01945.1_g00004.1, Sme2.5_01946.1_g00009.1, Sme2.5_01947.1_g00006.1, Sme2.5_01947.1_g00007.1, Sme2.5_01953.1_g00008.1, Sme2.5_01961.1_g00004.1, Sme2.5_01962.1_g00005.1, Sme2.5_01964.1_g00002.1, Sme2.5_01970.1_g00002.1, Sme2.5_01976.1_g00004.1, Sme2.5_01976.1_g00005.1, Sme2.5_01978.1_g00008.1, Sme2.5_01982.1_g00005.1, Sme2.5_01984.1_g00014.1, Sme2.5_01999.1_g00006.1, Sme2.5_02000.1_g00013.1,
Sme2.5_02001.1_g00014.1, Sme2.5_02033.1_g00006.1, Sme2.5_02035.1_g00004.1, Sme2.5_02053.1_g00003.1, Sme2.5_02054.1_g00007.1, Sme2.5_02064.1_g00007.1, Sme2.5_02066.1_g00001.1, Sme2.5_02067.1_g00003.1, Sme2.5_02071.1_g00008.1, Sme2.5_02074.1_g00007.1, Sme2.5_02076.1_g00010.1, Sme2.5_02078.1_g00005.1, Sme2.5_02078.1_g00006.1, Sme2.5_02078.1_g00007.1, Sme2.5_02081.1_g00010.1, Sme2.5_02090.1_g00004.1, Sme2.5_02090.1_g00010.1, Sme2.5_02096.1_g00001.1, Sme2.5_02099.1_g00003.1, Sme2.5_02107.1_g00001.1, Sme2.5_02116.1_g00004.1, Sme2.5_02117.1_g00007.1, Sme2.5_02118.1_g00015.1, Sme2.5_02118.1_g00016.1, Sme2.5_02130.1_g00009.1,
Sme2.5_02132.1_g00004.1, Sme2.5_02136.1_g00006.1, Sme2.5_02138.1_g00002.1, Sme2.5_02140.1_g00011.1, Sme2.5_02141.1_g00006.1, Sme2.5_02151.1_g00016.1, Sme2.5_02159.1_g00010.1, Sme2.5_02162.1_g00009.1, Sme2.5_02175.1_g00007.1, Sme2.5_02176.1_g00010.1, Sme2.5_02182.1_g00002.1, Sme2.5_02187.1_g00006.1, Sme2.5_02188.1_g00001.1, Sme2.5_02189.1_g00001.1, Sme2.5_02190.1_g00002.1, Sme2.5_02190.1_g00003.1, Sme2.5_02195.1_g00008.1, Sme2.5_02195.1_g00009.1, Sme2.5_02200.1_g00003.1, Sme2.5_02201.1_g00006.1, Sme2.5_02210.1_g00003.1, Sme2.5_02213.1_g00009.1, Sme2.5_02213.1_g00010.1, Sme2.5_02214.1_g00006.1, Sme2.5_02219.1_g00004.1,
Sme2.5_02223.1_g00001.1, Sme2.5_02224.1_g00003.1, Sme2.5_02225.1_g00005.1, Sme2.5_02228.1_g00013.1, Sme2.5_02229.1_g00010.1, Sme2.5_02229.1_g00012.1, Sme2.5_02233.1_g00010.1, Sme2.5_02239.1_g00002.1, Sme2.5_02243.1_g00004.1, Sme2.5_02248.1_g00003.1, Sme2.5_02260.1_g00001.1, Sme2.5_02267.1_g00003.1, Sme2.5_02272.1_g00009.1, Sme2.5_02276.1_g00007.1, Sme2.5_02277.1_g00008.1, Sme2.5_02280.1_g00007.1, Sme2.5_02286.1_g00007.1, Sme2.5_02295.1_g00009.1, Sme2.5_02298.1_g00003.1, Sme2.5_02299.1_g00003.1, Sme2.5_02308.1_g00011.1, Sme2.5_02310.1_g00003.1, Sme2.5_02319.1_g00008.1, Sme2.5_02322.1_g00009.1, Sme2.5_02331.1_g00001.1,
Sme2.5_02334.1_g00010.1, Sme2.5_02350.1_g00008.1, Sme2.5_02351.1_g00010.1, Sme2.5_02354.1_g00001.1, Sme2.5_02358.1_g00003.1, Sme2.5_02358.1_g00004.1, Sme2.5_02364.1_g00007.1, Sme2.5_02368.1_g00004.1, Sme2.5_02371.1_g00003.1, Sme2.5_02374.1_g00005.1, Sme2.5_02375.1_g00003.1, Sme2.5_02375.1_g00006.1, Sme2.5_02377.1_g00007.1, Sme2.5_02379.1_g00007.1, Sme2.5_02381.1_g00010.1, Sme2.5_02383.1_g00006.1, Sme2.5_02389.1_g00001.1, Sme2.5_02394.1_g00003.1, Sme2.5_02398.1_g00004.1, Sme2.5_02411.1_g00004.1, Sme2.5_02412.1_g00007.1, Sme2.5_02415.1_g00004.1, Sme2.5_02418.1_g00003.1, Sme2.5_02419.1_g00008.1, Sme2.5_02427.1_g00003.1,
Sme2.5_02429.1_g00003.1, Sme2.5_02431.1_g00001.1, Sme2.5_02431.1_g00004.1, Sme2.5_02436.1_g00001.1, Sme2.5_02443.1_g00004.1, Sme2.5_02443.1_g00005.1, Sme2.5_02447.1_g00002.1, Sme2.5_02450.1_g00004.1, Sme2.5_02455.1_g00003.1, Sme2.5_02458.1_g00003.1, Sme2.5_02470.1_g00004.1, Sme2.5_02471.1_g00007.1, Sme2.5_02474.1_g00004.1, Sme2.5_02475.1_g00005.1, Sme2.5_02495.1_g00004.1, Sme2.5_02499.1_g00005.1, Sme2.5_02503.1_g00015.1, Sme2.5_02511.1_g00009.1, Sme2.5_02516.1_g00010.1, Sme2.5_02517.1_g00001.1, Sme2.5_02518.1_g00006.1, Sme2.5_02520.1_g00001.1, Sme2.5_02520.1_g00005.1, Sme2.5_02533.1_g00002.1, Sme2.5_02549.1_g00009.1,
Sme2.5_02550.1_g00004.1, Sme2.5_02551.1_g00002.1, Sme2.5_02560.1_g00004.1, Sme2.5_02562.1_g00005.1, Sme2.5_02567.1_g00006.1, Sme2.5_02576.1_g00004.1, Sme2.5_02578.1_g00003.1, Sme2.5_02581.1_g00003.1, Sme2.5_02582.1_g00008.1, Sme2.5_02584.1_g00005.1, Sme2.5_02588.1_g00004.1, Sme2.5_02592.1_g00012.1, Sme2.5_02594.1_g00002.1, Sme2.5_02615.1_g00003.1, Sme2.5_02618.1_g00005.1, Sme2.5_02622.1_g00001.1, Sme2.5_02622.1_g00008.1, Sme2.5_02631.1_g00001.1, Sme2.5_02639.1_g00004.1, Sme2.5_02640.1_g00003.1, Sme2.5_02650.1_g00007.1, Sme2.5_02660.1_g00005.1, Sme2.5_02665.1_g00002.1, Sme2.5_02665.1_g00008.1, Sme2.5_02667.1_g00004.1,
Sme2.5_02673.1_g00006.1, Sme2.5_02674.1_g00005.1, Sme2.5_02676.1_g00002.1, Sme2.5_02676.1_g00004.1, Sme2.5_02683.1_g00006.1, Sme2.5_02683.1_g00007.1, Sme2.5_02688.1_g00005.1, Sme2.5_02691.1_g00004.1, Sme2.5_02697.1_g00003.1, Sme2.5_02698.1_g00006.1, Sme2.5_02701.1_g00017.1, Sme2.5_02703.1_g00009.1, Sme2.5_02703.1_g00010.1, Sme2.5_02710.1_g00001.1, Sme2.5_02710.1_g00002.1, Sme2.5_02717.1_g00006.1, Sme2.5_02720.1_g00008.1, Sme2.5_02736.1_g00003.1, Sme2.5_02738.1_g00008.1, Sme2.5_02752.1_g00005.1, Sme2.5_02752.1_g00010.1, Sme2.5_02753.1_g00004.1, Sme2.5_02756.1_g00002.1, Sme2.5_02758.1_g00005.1, Sme2.5_02758.1_g00009.1,
Sme2.5_02771.1_g00005.1, Sme2.5_02773.1_g00001.1, Sme2.5_02775.1_g00003.1, Sme2.5_02775.1_g00004.1, Sme2.5_02779.1_g00003.1, Sme2.5_02781.1_g00003.1, Sme2.5_02782.1_g00003.1, Sme2.5_02782.1_g00005.1, Sme2.5_02801.1_g00002.1, Sme2.5_02811.1_g00006.1, Sme2.5_02812.1_g00004.1, Sme2.5_02817.1_g00004.1, Sme2.5_02819.1_g00008.1, Sme2.5_02822.1_g00004.1, Sme2.5_02822.1_g00005.1, Sme2.5_02825.1_g00006.1, Sme2.5_02831.1_g00005.1, Sme2.5_02832.1_g00001.1, Sme2.5_02833.1_g00008.1, Sme2.5_02833.1_g00011.1, Sme2.5_02850.1_g00004.1, Sme2.5_02857.1_g00004.1, Sme2.5_02876.1_g00001.1, Sme2.5_02876.1_g00002.1, Sme2.5_02877.1_g00001.1,
Sme2.5_02881.1_g00001.1, Sme2.5_02885.1_g00006.1, Sme2.5_02891.1_g00003.1, Sme2.5_02891.1_g00005.1, Sme2.5_02892.1_g00001.1, Sme2.5_02899.1_g00005.1, Sme2.5_02902.1_g00007.1, Sme2.5_02909.1_g00001.1, Sme2.5_02913.1_g00004.1, Sme2.5_02918.1_g00006.1, Sme2.5_02923.1_g00005.1, Sme2.5_02926.1_g00007.1, Sme2.5_02931.1_g00006.1, Sme2.5_02933.1_g00009.1, Sme2.5_02935.1_g00007.1, Sme2.5_02939.1_g00003.1, Sme2.5_02949.1_g00006.1, Sme2.5_02950.1_g00011.1, Sme2.5_02951.1_g00008.1, Sme2.5_02953.1_g00006.1, Sme2.5_02956.1_g00001.1, Sme2.5_02956.1_g00002.1, Sme2.5_02958.1_g00005.1, Sme2.5_02961.1_g00001.1, Sme2.5_02963.1_g00002.1,
Sme2.5_02975.1_g00007.1, Sme2.5_02976.1_g00003.1, Sme2.5_02982.1_g00007.1, Sme2.5_02988.1_g00003.1, Sme2.5_02994.1_g00006.1, Sme2.5_02995.1_g00003.1, Sme2.5_03016.1_g00001.1, Sme2.5_03016.1_g00010.1, Sme2.5_03025.1_g00004.1, Sme2.5_03027.1_g00003.1, Sme2.5_03027.1_g00005.1, Sme2.5_03030.1_g00001.1, Sme2.5_03038.1_g00001.1, Sme2.5_03039.1_g00007.1, Sme2.5_03047.1_g00005.1, Sme2.5_03050.1_g00002.1, Sme2.5_03057.1_g00001.1, Sme2.5_03068.1_g00006.1, Sme2.5_03071.1_g00008.1, Sme2.5_03071.1_g00011.1, Sme2.5_03083.1_g00005.1, Sme2.5_03088.1_g00004.1, Sme2.5_03090.1_g00005.1, Sme2.5_03098.1_g00005.1, Sme2.5_03101.1_g00004.1,
Sme2.5_03104.1_g00004.1, Sme2.5_03104.1_g00005.1, Sme2.5_03108.1_g00004.1, Sme2.5_03113.1_g00001.1, Sme2.5_03117.1_g00001.1, Sme2.5_03121.1_g00007.1, Sme2.5_03126.1_g00005.1, Sme2.5_03129.1_g00007.1, Sme2.5_03141.1_g00004.1, Sme2.5_03157.1_g00001.1, Sme2.5_03157.1_g00002.1, Sme2.5_03160.1_g00002.1, Sme2.5_03186.1_g00002.1, Sme2.5_03188.1_g00006.1, Sme2.5_03189.1_g00007.1, Sme2.5_03191.1_g00001.1, Sme2.5_03194.1_g00007.1, Sme2.5_03208.1_g00008.1, Sme2.5_03209.1_g00004.1, Sme2.5_03209.1_g00006.1, Sme2.5_03219.1_g00004.1, Sme2.5_03226.1_g00001.1, Sme2.5_03226.1_g00002.1, Sme2.5_03227.1_g00006.1, Sme2.5_03231.1_g00009.1,
Sme2.5_03231.1_g00010.1, Sme2.5_03241.1_g00004.1, Sme2.5_03245.1_g00006.1, Sme2.5_03250.1_g00006.1, Sme2.5_03253.1_g00002.1, Sme2.5_03263.1_g00002.1, Sme2.5_03267.1_g00003.1, Sme2.5_03276.1_g00002.1, Sme2.5_03281.1_g00009.1, Sme2.5_03282.1_g00002.1, Sme2.5_03291.1_g00002.1, Sme2.5_03293.1_g00004.1, Sme2.5_03296.1_g00007.1, Sme2.5_03298.1_g00002.1, Sme2.5_03303.1_g00006.1, Sme2.5_03305.1_g00002.1, Sme2.5_03308.1_g00002.1, Sme2.5_03311.1_g00012.1, Sme2.5_03313.1_g00005.1, Sme2.5_03313.1_g00006.1, Sme2.5_03315.1_g00007.1, Sme2.5_03321.1_g00012.1, Sme2.5_03329.1_g00008.1, Sme2.5_03335.1_g00003.1, Sme2.5_03337.1_g00003.1,
Sme2.5_03351.1_g00002.1, Sme2.5_03352.1_g00006.1, Sme2.5_03352.1_g00007.1, Sme2.5_03357.1_g00005.1, Sme2.5_03357.1_g00006.1, Sme2.5_03360.1_g00004.1, Sme2.5_03368.1_g00007.1, Sme2.5_03373.1_g00006.1, Sme2.5_03376.1_g00006.1, Sme2.5_03378.1_g00002.1, Sme2.5_03390.1_g00004.1, Sme2.5_03390.1_g00005.1, Sme2.5_03391.1_g00008.1, Sme2.5_03398.1_g00002.1, Sme2.5_03398.1_g00005.1, Sme2.5_03408.1_g00005.1, Sme2.5_03408.1_g00006.1, Sme2.5_03408.1_g00007.1, Sme2.5_03415.1_g00005.1, Sme2.5_03441.1_g00002.1, Sme2.5_03441.1_g00005.1, Sme2.5_03453.1_g00004.1, Sme2.5_03454.1_g00003.1, Sme2.5_03454.1_g00006.1, Sme2.5_03461.1_g00004.1
